Organism: Brassica napus
Source: MapMan bin assignment (PLAZA 5.0)

Genes assigned to this bin (12):
A01p31370, A03p41590, A05p30550, A05p32390, A06p22220, A07p08750, C01p39960, C03p50930, C03p68770, C05p46290, C05p49030, C07p13580

MapMan bin: Cytoskeleton organisation > microtubular network > Kinesin microtubule-based motor protein activities > motor protein (Kinesin-12)
Identifier: 20.1.3.10
Parent bin: Cytoskeleton organisation > microtubular network > Kinesin microtubule-based motor protein activities
